AGORA2 Lachnospiraceae nov ERR1203964: Thiamine metabolism
Organism: Lachnospiraceae nov ERR1203964
3 reactions and 5 genes.
Reactions are grouped by the subsystem they have in other AGORA2 strains.

reaction | equation | compartment | EC | gene rule | PMID
THZPSN: thiazole phosphate synthesis | ATP + L-cysteine + 1-deoxy-D-xylulose 5-phosphate + L-tyrosine -> 4-Hydroxy-benzyl alcohol + 4-Methyl-5-(2-phosphoethyl)-thiazole + L-alanine + AMP + Carbon dioxide + Water + proton + Diphosphate | cytoplasm | - | (ERR1203964.contigs.RAST.CDS.1661 or ERR1203964.contigs.RAST.CDS.3679 or ERR1203964.contigs.RAST.CDS.512) and unknown genes | -
TMDPK: Thiamin Pyrophosphokinase (Ec 2.7.6.2) | ATP + Thiamin -> AMP + proton + Thiamine diphosphate | cytoplasm | 2.7.6.2 | ERR1203964.contigs.RAST.CDS.541 | -
TMPK: thiamine-phosphate kinase | ATP + Thiamin monophosphate -> ADP + Thiamine diphosphate | cytoplasm | 2.7.4.16 | ERR1203964.contigs.RAST.CDS.1943 | -